MapMan bin: Photosynthesis > photophosphorylation > cytochrome b6/f complex > assembly > CCB cytochrome b6 maturation system (system IV) > assembly factor (CCB2)
Species: Musa acuminata
Database: MapMan bin assignment (PLAZA 5.0)
Identifier: 1.1.2.9.1.2
Parent bin: Photosynthesis > photophosphorylation > cytochrome b6/f complex > assembly > CCB cytochrome b6 maturation system (system IV)

Genes assigned to this bin (1):
- Ma05_g22520
